Valine, leucine and isoleucine degradation in Pandoraea fibrosis
Subsystem of 1891094.4 (emmamglass/ProbioticsAndWomensHealth), a genome-scale metabolic model of Pandoraea fibrosis. It holds 21 reactions and 58 genes.
The model file names no subsystems; reactions are grouped by the subsystem or pathway that their identifiers have in BiGG, VMH, KEGG or MetaCyc, so a group may be only a fragment of its pathway.
Identifiers like pseq:AD006_00390 are KEGG genes, often of other species, which seem to stand in for this genome's matching genes.

- Isovaleryl-CoA + FAD <=> Dimethylacryloyl-CoA + FADH2 in the cytosol. Isovaleryl-Coa Dehydrogenase (EC 1.3.8.4, 1.3.99.10, 1.3.99.3), encoded by pseq:AD006_00390 or fil:BN1229_v1_0112 or rrs:RoseRS_2972 or bme:BMEII0495 or pfib:PI93_001985 or mee:DA075_21555 or pfib:PI93_018375 or pfib:PI93_011460 or boz:DBV39_08730 or rpa:RPA1710 or fre:Franean1_4497 or reu:Reut_B3835 or sphu:SPPYR_1918 or rop:ROP_26640 or pfib:PI93_021360 or pfib:PI93_021210.
- H2O + Dimethylacryloyl-CoA <=> 3-Hydroxyisovaleryl-CoA in the cytosol. Enoyl-Coa Hydratase, 3-Hydroxyisovaleryl-Coa Forming (EC 4.2.1.17), encoded by pfib:PI93_002095 or pfib:PI93_022000 or pfib:PI93_006160 or dex:HWD60_13890 or slx:SLAV_34395 or pfib:PI93_016085 or asoc:CB4_02579 or pfib:PI93_021165 or pfib:PI93_014380.
- ATP + H2CO3 + Dimethylacryloyl-CoA => ADP + Phosphate + H+ + 3-Methylglutaconyl-CoA in the cytosol. Beta-Methylcrotonyl-Coa Carboxylase (EC 6.4.1.4), encoded by pfib:PI93_001950 or pfib:PI93_001920.
- HMG-CoA <=> 3-Methylglutaconyl-CoA + H2O in the cytosol. Methylglutaconyl-Coa Hydratase (EC 4.2.1.18), encoded by pseq:AD006_29180 or pfib:PI93_001945.
- 2-Methylacetoacetyl-CoA + CoA <=> Acetyl-CoA + Propionyl-CoA in the cytosol. Acetyl-Coa C-Acyltransferase (EC 2.3.1.16, 2.3.1.9), encoded by pfib:PI93_006150 or pfib:PI93_004015 or pfib:PI93_003385 or pfib:PI93_015415.
- ATP + Propionyl-CoA + H2CO3 => D-methylmalonyl-CoA + ADP + Phosphate + H+ in the cytosol. Propionyl-Coa Carboxylase (EC 6.4.1.3), encoded by cfus:CYFUS_005675.
- L-methylmalonyl-CoA <=> D-methylmalonyl-CoA in the cytosol. Methylmalonyl-Coa Epimerase (EC 5.1.99.1), encoded by pfib:PI93_020795.
- NAD + CoA + (2S)-2-methyl-3-oxopropanoate <=> NADH + CO2 + Propionyl-CoA in the cytosol. Methylmalonate-Semialdehyde Dehydrogenase (Acylating) (EC 1.2.1.27), encoded by pfib:PI93_007395 or pfib:PI93_003695.
- 3-Oxo-2-methylpropanoate + H2O + NAD <=> Methylmalonate + NADH + 2 H+ in the cytosol. (S)-Methylmalonate semialdehyde:NAD+ oxidoreductase (EC 1.2.1.3), encoded by pfib:PI93_010870 or pfib:PI93_016285 or pfib:PI93_004755 or bxe:Bxe_A0172 or pfib:PI93_021620 or cnc:CNE_BB1p05400 or sld:T261_0279 or pfib:PI93_021125 or ctt:CtCNB1_3907 or pfib:PI93_002975.
- L-methylmalonyl-CoA <=> Succinyl-CoA in the cytosol. (R)-Methylmalonyl-Coa Coa-Carbonylmutase (EC 5.4.99.2), encoded by lis:LIL_20263.
- (2R)-3-hydroxy-2-methylpropanoate + NAD <=> (2S)-2-methyl-3-oxopropanoate + NADH + H+ in the cytosol. 3-Hydroxy-2-methylpropanoate:NAD+ oxidoreductase (EC 1.1.1.31, 1.1.1.35), encoded by sro:Sros_6151 or bpm:BURPS1710b_0030 or pfib:PI93_010865 or pfib:PI93_019340 or pfib:PI93_007400 or mmed:Mame_00543.
- Methacrylyl-CoA + H2O <=> (S)-3-Hydroxyisobutyryl-CoA in the cytosol. (S)-3-Hydroxyisobutyryl-CoA hydro-lyase (EC 4.2.1.17), encoded by pfib:PI93_002095 or pfib:PI93_022000 or pfib:PI93_006160 or dex:HWD60_13890 or slx:SLAV_34395 or pfib:PI93_016085 or asoc:CB4_02579 or pfib:PI93_021165 or pfib:PI93_014380.
- 2-methyl-3-hydroxy-butyryl-CoA <=> Tiglyl-CoA + H2O in the cytosol. Unsaturated Acyl-Coa Hydratase (EC 4.2.1.17), encoded by pfib:PI93_002095 or pfib:PI93_022000 or pfib:PI93_006160 or dex:HWD60_13890 or slx:SLAV_34395 or pfib:PI93_016085 or asoc:CB4_02579 or pfib:PI93_021165 or pfib:PI93_014380.
- 2-Oxoglutarate + L-Valine <=> L-Glutamate + 3-Methyl-2-oxobutanoate in the cytosol. Valine Transaminase (EC 2.6.1.42, 2.6.1.6), encoded by bcen:DM39_5326 or pfib:PI93_002995.
- L-Isoleucine + 2-Oxoglutarate <=> L-Glutamate + 3MOP in the cytosol. Isoleucine Transaminase (EC 2.6.1.42), encoded by bcen:DM39_5326 or pfib:PI93_002995.
- L-Leucine + 2-Oxoglutarate <=> L-Glutamate + 4MOP in the cytosol. BRANCHED-CHAINAMINOTRANSFERLEU-RXN (EC 2.6.1.42, 2.6.1.6, 2.6.1.67), encoded by bcen:DM39_5326 or pfib:PI93_002995.
- 4MOP + TPP + H+ <=> 3-Methyl-1-hydroxybutyl-TPP + CO2 in the cytosol. 3-methyl-2-oxobutanoate dehydrogenase, 4-Methyl-2-oxopentanoate transforming (EC 1.2.4.4), encoded by phm:PSMK_10410.
- 3MOP + TPP + H+ <=> 2-Methyl-1-hydroxybutyl-TPP + CO2 in the cytosol. 3-methyl-2-oxobutanoate dehydrogenase, 3-Methyl-2-oxopentanoate transforming (EC 1.2.4.4), encoded by phm:PSMK_10410.
- TPP + H+ + 3-Methyl-2-oxobutanoate <=> CO2 + 2-Methyl-1-hydroxypropyl-TPP in the cytosol. 3-methyl-2-oxobutanoate dehydrogenase (EC 1.2.4.4), encoded by phm:PSMK_10410.
- 2-Methyl-1-hydroxypropyl-TPP + Lipoamide <=> TPP + S-(2-Methylpropionyl)-dihydrolipoamide in the cytosol. 3-methyl-2-oxobutanoate dehydrogenase, 2-Methyl-1-hydroxypropyl-ThPP transforming (EC 1.2.4.4), encoded by phm:PSMK_10410.
- L-Alanine + 3-Oxo-2-methylpropanoate <=> L-3-Amino-isobutyrate + Pyruvate in the cytosol. L-Alanine:3-oxopropanoate aminotransferase (EC 2.6.1.18), encoded by pfib:PI93_001465.